Bacterial cellulose biosynthesis in Providencia burhodogranariea DSM 19968

Class: Glycan metabolism. Proteins placed by automatic annotation (unreviewed entries).

Member: cellulose synthase (UDP-forming) (EC 2.4.1.12). Genes: bcsA (OOA_15250, K8W9J6)
  [(1->4)-beta-D-glucosyl](n) + UDP-alpha-D-glucose = [(1->4)-beta-D-glucosyl](n+1) + UDP + H(+) [RHEA:19929]
Other members. Genes: OOA_15245 (K8W984), OOA_15235 (K8WBD8)
